Gut microbiome atlas model msp_0524: Alanine, aspartate and glutamate metabolism
Organism: Mordavella sp. Marseille-P3756 (metagenomic species pangenome msp_0524)
15 reactions.
The model file names no subsystems; reactions are grouped by the subsystem or pathway that their identifiers have in BiGG, VMH, KEGG or MetaCyc, so a group may be only a fragment of its pathway.

reaction | equation | compartment | EC | gene rule | PMID
L-Glutamate:NADP+ oxidoreductase (deaminating) | NADPH + NH3 + 2-Oxoglutarate + H+ -> H2O + NADP + L-Glutamate | cytosol | 1.4.1.3, 1.4.1.4 | - | -
L-Glutamate:ammonia ligase (ADP-forming) | ATP + NH3 + L-Glutamate -> ADP + Phosphate + L-Glutamine + H+ | cytosol | 6.3.1.2 | - | -
L-glutamate:NAD+ oxidoreductase (transaminating) | NADH + 2-Oxoglutarate + L-Glutamine + H+ -> NAD + 2 L-Glutamate | cytosol | 1.4.1.14 | - | -
L-Alanine:2-oxoglutarate aminotransferase | 2-Oxoglutarate + L-Alanine <-> Pyruvate + L-Glutamate | cytosol | 2.6.1.2 | - | -
L-Alanine:NAD+ oxidoreductase (deaminating) | NADH + NH3 + Pyruvate + H+ -> H2O + NAD + L-Alanine | cytosol | 1.4.1.1 | - | -
L-Aspartate:2-oxoglutarate aminotransferase | 2-Oxoglutarate + L-Aspartate <-> L-Glutamate + Oxaloacetate | cytosol | 2.6.1.1 | - | -
L-Glutamate:NADP+ oxidoreductase (transaminating) | NADPH + 2-Oxoglutarate + L-Glutamine + H+ -> NADP + 2 L-Glutamate | cytosol | 1.4.1.13 | - | -
L-Glutamine amidohydrolase | H2O + L-Glutamine -> NH3 + L-Glutamate | cytosol | 3.5.1.2, 3.5.1.38, 6.3.5.5 | - | -
L-aspartate:L-glutamine amido-ligase (AMP-forming) | H2O + ATP + L-Aspartate + L-Glutamine -> PPi + AMP + L-Glutamate + L-Asparagine | cytosol | 6.3.5.4 | - | -
L-Glutamine:D-fructose-6-phosphate aminotransferase (hexose | L-Glutamine + D-fructose-6-phosphate -> L-Glutamate + D-Glucosamine phosphate | cytosol | 2.6.1.16 | - | -
L-Aspartic acid:oxygen oxidoreductase (deaminating) | H2O + O2 + L-Aspartate -> NH3 + H2O2 + Oxaloacetate | cytosol | 1.4.3.2, 1.4.3.16 | - | -
L-Aspartate:ammonia ligase (AMP-forming) | ATP + NH3 + L-Aspartate -> PPi + AMP + L-Asparagine | cytosol | 6.3.1.1 | - | -
L-Aspartate ammonia-lyase | L-Aspartate -> NH3 + Fumarate | cytosol | 3.5.1.38, 4.3.1.1 | - | -
L-Citrulline:L-aspartate ligase (AMP-forming) | ATP + L-Aspartate + Citrulline <-> PPi + AMP + L-Argininosuccinate | cytosol | 6.3.4.5 | - | -
N-(L-Argininosuccinate) arginie-lyase | L-Argininosuccinate -> L-Arginine + Fumarate | cytosol | 4.3.2.1 | - | -